EMBL GEMs Legionella lansingensis DSM 19556 ATCC 49751: genome-scale metabolic model of Legionella lansingensis DSM 19556 ATCC 49751
Built automatically with CarveMe from the RefSeq genome (Machado et al. 2018, PMID 30192979).

The model has 1447 reactions, 1077 metabolites and 592 genes. Metabolites by compartment: cytosol 767, periplasm 182, extracellular space 128.
The model file names no subsystems; reactions are grouped by the subsystem or pathway that their identifiers have in BiGG, VMH, KEGG or MetaCyc, so a group may be only a fragment of its pathway.

Subsystems (reactions, genes):
- Glycerophospholipid metabolism: 132, 17
- Exchange and demand reactions: 128, 0
- Cell Envelope Biosynthesis: 117, 37
- Cofactor and Prosthetic Group Biosynthesis: 114, 91
- Transport, Inner Membrane: 104, 43
- Nucleotide Salvage Pathway: 88, 47
- Transport, Outer Membrane Porin: 61, 2
- Membrane Lipid Metabolism: 56, 26
- Alternate Carbon Metabolism: 41, 35
- Transport: 41, 29
- Inorganic Ion Transport and Metabolism: 35, 20
- Arginine and proline metabolism: 27, 22
- Transport, extracellular: 26, 15
- Purine and Pyrimidine Biosynthesis: 25, 23
- PHAs Metabolism: 24, 3
- Transport, Outer Membrane: 22, 7
- Murein Recycling: 22, 17
- Tyrosine, Tryptophan, and Phenylalanine Metabolism: 19, 18
- Reactions with no subsystem: 18, 10
- Oxidative Phosphorylation: 18, 25
- Lipopolysaccharide Biosynthesis / Recycling: 17, 17
- Lysine metabolism: 16, 7
- Valine, leucine, and isoleucine metabolism: 15, 7
- Histidine metabolism: 14, 17
- Glycolysis / Gluconeogenesis: 13, 18
- Murein Biosynthesis: 12, 7
- Citric Acid Cycle: 11, 17
- Methionine Metabolism: 11, 7
- Threonine and Lysine Metabolism: 11, 12
- Amino acids and related molecules: 11, 6
- Pentose phosphate pathway: 11, 10
- Cysteine Metabolism: 10, 12
- Folate Metabolism: 8, 6
- Glycine and Serine Metabolism: 8, 8
- Pyruvate metabolism: 7, 10
- Nitrogen metabolism: 7, 6
- Alanine and Aspartate Metabolism: 7, 7
- Lipids: 6, 3
- Sterol Biosynthesis: 6, 2
- Glutamate metabolism: 6, 7
- Valine, leucine and isoleucine degradation: 5, 3
- NAD Metabolism: 5, 2
- Tyrosine metabolism: 4, 3
- Butanoate metabolism: 4, 5
- TCA cycle: 4, 4
- Pyrimidine metabolism: 4, 3
- Fatty Acid Degradation: 3, 3
- Lysine biosynthesis: 3, 2
- Folate biosynthesis: 3, 2
- Fatty acid activation: 3, 2
- Putative Transporters: 3, 3
- Glyoxylate and dicarboxylate metabolism: 3, 1
- Glycine, serine, alanine, and threonine metabolism: 3, 2
- Methylglyoxal Metabolism: 3, 2
- Anaplerotic Reactions: 3, 5
- Propanoate metabolism: 2, 2
- Aromatic Compound degradation: 2, 1
- Nucleotides: 2, 1
- cyanophycin metabolism: 2, 2
- Riboflavin metabolism: 2, 2
- Energy Metabolism: 2, 2
- Carbohydrates and related molecules: 2, 1
- Respiratory chain: 2, 3
- Galactose metabolism: 2, 0
- Glutathione metabolism: 2, 2
- Vitamins and Cofactor Biosynthesis: 2, 1
- Biomass and maintenance functions: 2, 4
- Gluconeogenesis: 2, 2
- Fatty Acid Metabolism: 2, 0
- Sulfur metabolism: 2, 0
- Benzoate degradation: 1, 1
- Aminosugars metabolism: 1, 0
- Carbohydrate Metabolism: 1, 0
- Thiamine metabolism: 1, 0
- Coenzymes and prosthetic groups: 1, 0
- Amino Acid Metabolism: 1, 1
- Stickland Reaction: 1, 1
- Redox Metabolism: 1, 1
- Purine metabolism: 1, 0
- beta-Alanine metabolism: 1, 0
- ATP-driven transport: 1, 3
- Alternate Carbon and Nitrogen source, Amines and Polyamines Metabolism: 1, 0
- Other function: 1, 1
- UTP/CTP de novo Synthesis: 1, 0
- Phenylacetyl-CoA pathway: 1, 0
- Tetrahydrobiopterin: 1, 0
- Methane metabolism: 1, 1
- Central Metabolism: 1, 1
- Glycolysis: 1, 2
- Membrane Metabolism: 1, 0
- Calvin cycle/Pentose phosphate pathway: 1, 1
- Other Amino Acid Metabolism: 1, 1
- Terpenoid backbone biosynthesis: 1, 1
- Fructose and mannose metabolism: 1, 1
- Nucleotide Metabolism: 1, 1
- Inositol phosphate metabolism: 1, 0
- 1 2 Propanediol Catabolism: 1, 1
- Inositol Metabolism: 1, 1
- Nicotinate and nicotinamide metabolism: 1, 1
- Other: 1, 0
- Nitrite metabolism: 1, 1
- Phenylalanine metabolism: 1, 0
- Homogentisate Pathway: 1, 1
- Respiration: 1, 1
- Nucleotides and nucleic acids: 1, 1
- Vitamin B6 metabolism: 1, 2
- Pyridoxine Metabolism: 1, 2
- Cofactor Metabolism: 1, 0
- Cofactor and Prosthetic Group Metabolism: 1, 3

Biomass reaction Biomass reaction: 0.000215957 10-Formyltetrahydrofolate + 0.497466 L-Alanine + 0.000215957 S-Adenosyl-L-methionine + 0.286451 L-Arginine + 0.233442 L-Asparagine + 0.233442 L-Aspartate + 52.4155 ATP + 0.00504062 Calcium + 0.00504062 Chloride + 0.000557809 Coenzyme A + 9.68419e-05 Co2+ + 0.129292 CTP + 0.000686609 Cu2+ + 0.0886878 L-Cysteine + 0.0253397 DATP + 0.0261638 DCTP + 0.0261638 DGTP + 0.0253397 DTTP + 0.000215957 Flavin adenine dinucleotide oxidized + 0.00650293 Fe2+ + 0.00756142 Fe3+ + 0.254849 L-Glutamine + 0.254849 L-Glutamate + 0.59329 Glycine + 0.208303 GTP + 47.0666 H2O + 0.0917461 L-Histidine + 0.281354 L-Isoleucine + 0.189029 Potassium + 0.436303 L-Leucine + 0.332324 L-Lysine + 0.148832 L-Methionine + 0.00840103 Magnesium + 0.000215957 5,10-Methylenetetrahydrofolate + 0.000669178 Mn2+ + 9.68419e-05 Menaquinol 8 + 0.00177318 Nicotinamide adenine dinucleotide + 0.000432883 Nicotinamide adenine dinucleotide phosphate + 0.179414 L-Phenylalanine + 0.214074 L-Proline + 0.000215957 Pyridoxal 5'-phosphate + 0.000215957 Riboflavin + 0.208977 L-Serine + 0.004201 Sulfate + 0.000215957 5,6,7,8-Tetrahydrofolate + 0.000215957 Thiamine diphosphate + 0.245675 L-Threonine + 0.0550478 L-Tryptophan + 0.133541 L-Tyrosine + 0.0968419 Undecaprenyl-diphospho-N-acetylmuramoyl-(N-acetylglucosamine)-L-ala-D-glu-meso-2,6-diaminopimeloyl-D-ala-D-ala + 0.139553 UTP + 0.409798 L-Valine + 0.000330231 Zinc => 52.2462 ADP + 52.2462 H+ + 52.242 Phosphate + 0.749462 Diphosphate